Organism: Beta vulgaris subsp. vulgaris
Source: MapMan bin assignment (MapMan store resource 534)

Genes assigned to this bin (3):
- bv6_147780_sxrd
- bv7_167860_tkru
- bv7_177330_jhay

MapMan bin: Protein biosynthesis > ribosome biogenesis > rRNA biosynthesis > rRNA processing factor (IRP1)
Identifier: 17.1.1.4
Parent bin: Protein biosynthesis > ribosome biogenesis > rRNA biosynthesis
